divinyl ether biosynthesis I

Organism: Zea mays CML322
Source: MaizeGDB_E2P2_CML322 E2P2 pathway table (computationally predicted pathway/genome database)

Identifier: PWY-5406
Synonyms: divinyl ether biosynthesis I,9-lipoxygenase and divinyl ether synthase pathway,9-LOX and DES pathway; colneleate biosynthesis; colnelenate biosynthesis
Pathway class: Divinyl Ether Biosynthesis; Metabolic Clusters
Expected taxonomic range: Viridiplantae
Expected taxonomic range: Viridiplantae
References: PMID 11060314, 17085514, 11696374

Summary (from the reference record of this pathway):
Colneleic acid and colnelenic acid are divinyl ethers derived from linoleic acid and linolenic acid by the concerted activities of 9-lipoxygenase (9-LOX) and 9-divinyl ether synthase (9-DES). The divinyl ethers act in vitro as antimicrobials. 9-DES activity has only been reported in a few solanaceae species including tomato, potato and tobacco. The potato and tobacco 9-LOX and 9-DES gene expressions are strongly induced by oomycete pathogens (reviewed in[PMID 17085514]).

Reactions in order:
1. linoleate + dioxygen => (9S)-HPODE (EC 1.13.11.58; RXN-8495)
   enzyme: linoleate 9S-lipoxygenase, encoded by Zm00025ab055610, Zm00025ab055630, Zm00025ab055660, Zm00025ab055670, Zm00025ab069420, Zm00025ab138660, Zm00025ab150290, Zm00025ab150330, Zm00025ab225070
2. (9S)-HPODE => colneleate + H2O (EC 4.2.1.121; RXN-8496)
   no enzyme is linked to this step in the database
3. α-linolenate + dioxygen => 9(S)-HPOTE (EC 1.13.11; RXN-8497)
   no enzyme is linked to this step in the database
4. 9(S)-HPOTE => colnelenate + H2O (EC 4.2.1.121; RXN-8498)
   no enzyme is linked to this step in the database

Genes (9): Zm00025ab055610, Zm00025ab055630, Zm00025ab055660, Zm00025ab055670, Zm00025ab069420, Zm00025ab138660, Zm00025ab150290, Zm00025ab150330, Zm00025ab225070
